A KEGG organism pathway
Organism: Vibrio campbellii ATCC BAA-1116 (Prokaryotes > Bacteria > other Gammaproteobacteria > Vibrio)
Projected from a reference pathway through KEGG orthologs, so not all of it need apply to this organism.

[Reactions]
O-1-Alk-1-enyl-2-acyl-sn-glycero-3-phosphoethanolamine => 1-(1-Alkenyl)-sn-glycero-3-phosphoethanolamine. O-1-Alk-1-enyl-2-acyl-sn-glycero-3-phosphoethanolamine + H2O <=> 1-(1-Alkenyl)-sn-glycero-3-phosphoethanolamine + Carboxylate (R07379, EC 3.1.1.4). Catalysed by phospholipase A1/A2: M892_03095, M892_16735.
1-Radyl-2-acyl-sn-glycero-3-phosphocholine => 1-Organyl-2-lyso-sn-glycero-3-phosphocholine. 1-Radyl-2-acyl-sn-glycero-3-phosphocholine + H2O <=> 1-Organyl-2-lyso-sn-glycero-3-phosphocholine + Carboxylate (R07387, EC 3.1.1.4). Catalysed by phospholipase A1/A2: M892_03095, M892_16735.

[Compounds on the reference map, across all species]
sn-Glycero-3-phosphocholine; Plasmenylcholine; sn-Glycero-3-phosphoethanolamine; 2-Acetyl-1-alkyl-sn-glycero-3-phosphate; 1-Alkyl-sn-glycerol; 1-Alkyl-2-acylglycerol; Acylglycerone phosphate; 1-Alkenyl-2-acylglycerol; O-Alkylglycerone phosphate; 1-Alkyl-2-acetyl-sn-glycerol; 1-Alkyl-sn-glycero-3-phosphate; 1-Organyl-2-lyso-sn-glycero-3-phosphocholine; 1-O-Alkyl-2-acetyl-3-acyl-sn-glycerol; 1-Alkyl-2-acylglycerophosphoethanolamine; 1-(1-Alkenyl)-sn-glycero-3-phosphocholine; 2-Acetyl-1-alkyl-sn-glycero-3-phosphocholine; 1-(1-Alkenyl)-sn-glycero-3-phosphoethanolamine; O-1-Alk-1-enyl-2-acyl-sn-glycero-3-phosphoethanolamine; 1-Radyl-2-acyl-sn-glycero-3-phosphocholine; 2-Acyl-1-alkyl-sn-glycero-3-phosphate; 1-(1-Alkenyl)-sn-glycerol; 1-(1-Alkenyl)-sn-glycero-3-phosphate; 2-Acyl-1-(1-alkenyl)-sn-glycero-3-phosphate; Seminolipid; Galactosyl-1-alkyl-2-acylglycerol

This pathway is Ether lipid metabolism - Vibrio campbellii ATCC BAA-1116.
KEGG pathway vca00565
Class: Metabolism > Lipid metabolism

[Related pathways]
Glycerophospholipid metabolism
